Organism: Arabidopsis thaliana
Source: MapMan bin assignment (PLAZA 5.0)

Genes assigned to this bin (2):
- AXS1 (UDP-D-apiose/UDP-D-xylose synthase 1)
- AXS2 (UDP-D-apiose/UDP-D-xylose synthase 2)

MapMan bin: Carbohydrate metabolism > nucleotide sugar biosynthesis > UDP-D-xylose biosynthesis > UDP-D-apiose / UPD-D-xylose synthetase
Identifier: 3.13.5.2
Parent bin: Carbohydrate metabolism > nucleotide sugar biosynthesis > UDP-D-xylose biosynthesis
